# RNA biosynthesis > transcriptional regulation > transcription factor (HSF)

Organism: Marchantia polymorpha
Source: MapMan bin assignment (MapMan store resource 538)

Genes assigned to this bin (3):
- mapoly0011s0205
- mapoly0018s0001
- mapolyy_b0005

Identifier: 15.5.13
Parent bin: RNA biosynthesis > transcriptional regulation
